Pyrimidine catabolism in Paraprevotella clara YIT 11840
Subsystem of AGORA2 Paraprevotella clara YIT 11840, a genome-scale metabolic model of Paraprevotella clara YIT 11840, version 2.01. It holds 12 reactions and 11 genes.
Reactions are grouped by the subsystem they have in other AGORA2 strains.

- dCMP + H2O + H+ → dUMP + Ammonium in the cytoplasm. dCMP deaminase irreversible, encoded by g.27713.CDS.1367.
- dUMP + H2O → Deoxyuridine + phosphate in the cytoplasm. 5-Nucleotidase (dUMP) (EC 3.1.3.5, 3.1.3.89), encoded by g.27713.CDS.2722 or g.27713.CDS.295 or g.27713.CDS.373 or g.27713.CDS.2072. Rhea 29358; KEGG R02102; MetaNetX MNXR102028.
- dCTP + 2 H2O → dUMP + Ammonium + Diphosphate in the cytoplasm. dCTP aminohydrolase (dUMP-forming), encoded by g.27713.CDS.2940. MetaNetX MNXR93919.
- 5,6-dihydrouracil + H2O → N-carbamoyl-beta-alaninate + H+ in the cytoplasm. Dihydropyrimidinase (5, 6-Dihydrouracil) (EC 3.5.2.2), encoded by g.27713.CDS.260 or g.27713.CDS.1075. Rhea 16124; KEGG R02269; MetaNetX MNXR97432.
- 5,6-dihydrothymine + H2O → 3-Ureidoisobutyrate + H+ in the cytoplasm. Dihydropyrimidinase (Dihydrothymine) (EC 3.5.2.2), encoded by g.27713.CDS.1075 or g.27713.CDS.260. MetaNetX MNXR97433.
- dUTP + H2O → dUMP + H+ + Diphosphate in the cytoplasm. DUTP Diphosphatase (EC 3.6.1.-, 3.6.1.23, 3.6.1.9), encoded by g.27713.CDS.2 or g.27713.CDS.1770. Rhea 10251; KEGG R02100; MetaNetX MNXR97822.
- H2O + UMP → phosphate + Uridine in the cytoplasm. 5-Nucleotidase (UMP) (EC 3.1.3.5), encoded by g.27713.CDS.2722 or g.27713.CDS.295 or g.27713.CDS.373. Rhea 29362; KEGG R00963; MetaNetX MNXR102032.
- dCMP + H2O → Deoxycytidine + phosphate in the cytoplasm. 5-Nucleotidase (dCMP) (EC 3.1.3.5, 3.1.3.89), encoded by g.27713.CDS.295 or g.27713.CDS.2722 or g.27713.CDS.373. Rhea 29366; KEGG R01664; MetaNetX MNXR102033.
- Deoxycytidine + H2O + H+ → Deoxyuridine + Ammonium in the cytoplasm. Deoxycytidine Deaminase (EC 3.5.4.5), encoded by g.27713.CDS.2940 or g.27713.CDS.1286. Rhea 13436; KEGG R02485; MetaNetX MNXR97207.
- CMP + H2O → Cytidine + phosphate in the cytoplasm. 5-Nucleotidase (CMP) (EC 3.1.3.5, 3.1.3.91), encoded by g.27713.CDS.2722 or g.27713.CDS.295 or g.27713.CDS.373. Rhea 29370; KEGG R00511; MetaNetX MNXR102034.
- Cytidine + H2O + H+ → Ammonium + Uridine in the cytoplasm. Cytidine Deaminase (EC 3.5.4.5), encoded by g.27713.CDS.2940 or g.27713.CDS.1286. Rhea 16072; KEGG R01878; MetaNetX MNXR97039.
- dTMP + H2O → phosphate + Thymidine in the cytoplasm. 5-Nucleotidase (dTMP) (EC 3.1.3.35, 3.1.3.5, 3.1.3.89), encoded by g.27713.CDS.373 or g.27713.CDS.2722 or g.27713.CDS.295. Rhea 11083; KEGG R01569; MetaNetX MNXR102035.